EMBL GEMs Flavobacterium daejeonense DSM 17708: Alanine and Aspartate Metabolism
Organism: Flavobacterium daejeonense DSM 17708
7 reactions and 11 genes.
The model file names no subsystems; reactions are grouped by the subsystem or pathway that their identifiers have in BiGG, VMH, KEGG or MetaCyc, so a group may be only a fragment of its pathway.

- L-Alanine <-> D-Alanine in the cytosol. Alanine racemase (EC 5.1.1.1), encoded by WP_026712478.1 or WP_026714238.1.
- D-Alanine + FAD + H2O -> FADH2 + Ammonium + Pyruvate in the cytosol. D-Amino acid dehydrogenase (EC 1.4.99.1), encoded by WP_026712628.1.
- 2-Oxoglutarate + L-Alanine <-> L-Glutamate + Pyruvate in the cytosol. L-alanine transaminase (EC 2.6.1.2), encoded by WP_026714609.1 or WP_026715063.1.
- 2-Oxoglutarate + L-Aspartate <-> L-Glutamate + Oxaloacetate in the cytosol. Aspartate transaminase (EC 2.6.1.1), encoded by WP_026712367.1 or WP_026713320.1 or WP_026714278.1 or WP_026714609.1 or WP_026715063.1.
- L-Asparagine + H2O -> L-Aspartate + Ammonium in the cytosol. L-asparaginase (EC 3.5.1.38), encoded by WP_026712503.1 or WP_026714404.1.
- L-Aspartate + H2O + O2 -> Hydrogen peroxide + Ammonium + Oxaloacetate in the cytosol. L-aspartate oxidase (EC 1.4.3.2), encoded by WP_026713259.1.
- L-Asparagine + H2O -> L-Aspartate + Ammonium in the periplasm. L-asparaginase (EC 3.5.1.38), encoded by WP_026712503.1.